Fatty acids biosynthesis in Ornithobacterium rhinotracheale DSM 15997

Genome GCF_000265465.1 (Bacteroidota); 13 of 15 orthologous groups present.

- AccA, Acetyl-CoA carboxylase alpha subunit (COG0825; EC 6.4.1.2): ORNRH_RS00205 (WP_014789904.1, 317 aa)
  hydrogencarbonate + acetyl-CoA + ATP = malonyl-CoA + ADP + phosphate + H(+)
- AccB, Biotin carboxyl carrier protein (COG0511): ORNRH_RS06610 (WP_014791108.1, 158 aa)
- AccC, Biotin carboxylase (COG0439; EC 6.3.4.14): ORNRH_RS06615 (WP_014791109.1, 452 aa)
  N(6)-biotinyl-L-lysyl-[protein] + hydrogencarbonate + ATP = N(6)-carboxybiotinyl-L-lysyl-[protein] + ADP + phosphate + H(+)
- AccD, Acetyl-CoA carboxylase beta subunit (COG0777; EC 6.4.1.2): ORNRH_RS05620 (WP_014790918.1, 281 aa)
  hydrogencarbonate + acetyl-CoA + ATP = malonyl-CoA + ADP + phosphate + H(+)
- FabD, Malonyl CoA-acyl carrier protein transacylase (COG0331; EC 2.3.1.39): ORNRH_RS09125 (WP_014791564.1, 291 aa)
  holo-[ACP] + malonyl-CoA = malonyl-[ACP] + CoA
- FabH, 3-oxoacyl-[acyl-carrier-protein] synthase III (COG0332; EC 2.3.1.41;EC 2.3.1.180): ORNRH_RS00695 (WP_014789994.1, 356 aa), ORNRH_RS01805 (WP_014790201.1, 336 aa)
  a fatty acyl-[ACP] + malonyl-[ACP] + H(+) = a 3-oxoacyl-[ACP] + holo-[ACP] + CO2; malonyl-[ACP] + acetyl-CoA + H(+) = 3-oxobutanoyl-[ACP] + CO2 + CoA
- FabG, 3-oxoacyl-[acyl-carrier-protein] reductase (COG1028; EC 1.1.1.100): ORNRH_RS04350 (WP_036601305.1, 264 aa), ORNRH_RS09975 (WP_014791717.1, 259 aa), ORNRH_RS11195 (WP_014791951.1, 245 aa)
  a (3R)-hydroxyacyl-[ACP] + NADP(+) = a 3-oxoacyl-[ACP] + NADPH + H(+)
- FabA, 3-hydroxymyristoyl/3-hydroxydecanoyl-[acyl carrier protein] dehydratase (COG0764; EC 4.2.1.59): ORNRH_RS04475 (WP_014790718.1, 464 aa)
  a (3R)-hydroxyacyl-[ACP] = a (2E)-enoyl-[ACP] + H2O
- FabI, Enoyl-[acyl-carrier-protein] reductase (COG0623; EC 1.3.1.9): ORNRH_RS06010 (WP_155814505.1, 270 aa)
  a 2,3-saturated acyl-[ACP] + NAD(+) = a (2E)-enoyl-[ACP] + NADH + H(+)
- FabB, 3-oxoacyl-[acyl-carrier-protein] synthase (COG0304; EC 2.3.1.41): ORNRH_RS06135 (WP_014791020.1, 416 aa), ORNRH_RS07720 (WP_014791308.1, 376 aa)
  a fatty acyl-[ACP] + malonyl-[ACP] + H(+) = a 3-oxoacyl-[ACP] + holo-[ACP] + CO2
- CaiD, Enoyl-CoA hydratase/carnithine racemase (COG1024; EC 4.2.1.17;EC 4.2.1.149): ORNRH_RS03120 (WP_014790464.1, 250 aa), ORNRH_RS03125 (WP_014790465.1, 256 aa)
  (1) a 4-saturated-(3S)-3-hydroxyacyl-CoA = a (3E)-enoyl-CoA + H2O. (2) a (3S)-3-hydroxyacyl-CoA = a (2E)-enoyl-CoA + H2O; (R)-carnitinyl-CoA = crotonobetainyl-CoA + H2O
- CaiA, Acyl-CoA dehydrogenase (COG1960; EC 1.3.99.-): ORNRH_RS01260 (WP_014790103.1, 378 aa)
- AcpP, Acyl carrier protein (COG0236): ORNRH_RS06140 (WP_014791021.1, 77 aa)
Not found in this genome: PaaJ (COG0183), FadB (COG1250)
